Pentose and glucuronate interconversion in Hymenobacter setariae

Class: Carbohydrate metabolism. Proteins placed by automatic annotation (unreviewed entries).

Member: glucuronate isomerase (EC 5.3.1.12). Genes: uxaC (FNT36_17455, A0A558BSH3)
  D-glucuronate = D-fructuronate [RHEA:13049]
  aldehydo-D-galacturonate = keto-D-tagaturonate [RHEA:27702]
Member: mannonate dehydratase (EC 4.2.1.8). Genes: uxuA (FNT36_23175, A0A558BLF0), uxuA (FNT36_03620, A0A558C3G8)
  D-mannonate = 2-dehydro-3-deoxy-D-gluconate + H2O [RHEA:20097]
